Pseudarthrobacter sp. J47
=========================

Carbohydrate-active enzymes of this genome, by CAZy family (locus or protein name [GenBank protein]).
Taxonomy ID: 3116482
Lineage: cellular organisms; Bacteria; Bacillati; Actinomycetota; Actinomycetes; Micrococcales; Micrococcaceae; Pseudarthrobacter; unclassified Pseudarthrobacter
Glycoside Hydrolases (GH) in 50 proteins; GlycosylTransferases (GT) in 39 proteins; Polysaccharide Lyases (PL) in 11 proteins; Carbohydrate Esterases (CE) in 10 proteins; Carbohydrate-Binding Modules (CBM) in 22 proteins

GH1 (3): ACPJW8_15495 [XRM60613.1]; ACPJW8_00960 [XRM61280.1]; ACPJW8_01360 [XRM61357.1]
GH2 (1): ACPJW8_03745 [XRM61782.1]
GH3 (1): ACPJW8_13415 [XRM60232.1]
GH13 (9): ACPJW8_02350 [XRM61541.1]; ACPJW8_03710 [XRM61778.1]; ACPJW8_03715 (TreS) [XRM61779.1]; ACPJW8_01645 [XRM61412.1]; ACPJW8_13495 (TreY) [XRM60245.1]; ACPJW8_15750 [XRM60657.1]; ACPJW8_03790 [XRM61785.1]; ACPJW8_17600 [XRM61009.1]; ACPJW8_14035 [XRM60348.1]
GH13+CBM25+CBM25 (1): ACPJW8_15775 [XRM60662.1]
GH15 (3): ACPJW8_16820 [XRM60865.1]; ACPJW8_00560 [XRM61202.1]; ACPJW8_15475 [XRM60609.1]
GH20 (1): ACPJW8_03820 [XRM61790.1]
GH25 (1): ACPJW8_12485 [XRM60059.1]
GH29 (1): ACPJW8_09785 [XRM59569.1]
GH30 (1): ACPJW8_16355 (fragment) [XRM60774.1]
GH31 (1): ACPJW8_01480 [XRM61379.1]
GH31+CBM51 (1): ACPJW8_17975 [XRM61081.1]
GH32 (1): ACPJW8_16570 [XRM60817.1]
GH35 (2): ACPJW8_16405 [XRM60784.1]; ACPJW8_09135 [XRM59454.1]
GH38 (1): ACPJW8_04075 [XRM61835.1]
GH42 (1): ACPJW8_15060 [XRM60534.1]
GH43+CBM91 (1): ACPJW8_16610 [XRM60825.1]
GH51 (1): ACPJW8_01445 [XRM61373.1]
GH65 (1): ACPJW8_01935 [XRM61466.1]
GH76 (1): ACPJW8_02910 [XRM61642.1]
GH77 (1): ACPJW8_01560 (MalQ) [XRM61395.1]
GH79 (1): ACPJW8_11440 [XRM59870.1]
GH89+CBM108+CBM51 (1): ACPJW8_05205 [XRM62045.1]
GH91 (1): ACPJW8_16560 [XRM60815.1]
GH101+CBM51+CBM32 (1): ACPJW8_06840 [XRM62338.1]
GH154 (1): ACPJW8_16365 [XRM60776.1]
GH176 (1): ACPJW8_02795 [XRM61622.1]
GH184 (2): ACPJW8_13075 [XRM60169.1]; ACPJW8_07750 [XRM62504.1]
GHnc (1): ACPJW8_05395 (fragment) [XRM62079.1]
GHnc+CBM50 (1): ACPJW8_04400 [XRM61894.1]
GT2 (8): ACPJW8_00065 [XRM61111.1]; ACPJW8_14500 [XRM60429.1]; ACPJW8_12495 [XRM60061.1]; ACPJW8_12500 [XRM60062.1]; ACPJW8_12510 [XRM60064.1]; ACPJW8_09005 [XRM59429.1]; ACPJW8_12550 [XRM60072.1]; ACPJW8_12150 [XRM60001.1]
GT4 (14): ACPJW8_11555 [XRM59892.1]; ACPJW8_13450 (MshA) [XRM62840.1]; ACPJW8_11550 [XRM59891.1]; ACPJW8_02790 [XRM61621.1]; ACPJW8_14515 [XRM60432.1]; ACPJW8_02050 [XRM61486.1]; ACPJW8_11660 [XRM59912.1]; ACPJW8_05935 [XRM62177.1]; ACPJW8_14565 (fragment) [XRM60440.1]; ACPJW8_08820 (GlgA) [XRM62706.1]; ACPJW8_09410 [XRM59507.1]; ACPJW8_03080 (fragment) [XRM61671.1]; ACPJW8_04810 [XRM61973.1]; ACPJW8_14510 [XRM60431.1]
GT4+GTnc (1): ACPJW8_11525 [XRM59886.1]
GT9 (3): ACPJW8_02120 [XRM61500.1]; ACPJW8_02040 [XRM61484.1]; ACPJW8_02030 [XRM62893.1]
GT20 (1): ACPJW8_03835 [XRM62742.1]
GT26 (1): ACPJW8_12155 [XRM60002.1]
GT28 (1): ACPJW8_07020 (MurG) [XRM62371.1]
GT35 (1): ACPJW8_03705 (GlgP) [XRM61777.1]
GT39 (1): ACPJW8_05360 [XRM62072.1]
GT51 (1): ACPJW8_15375 [XRM60591.1]
GT119 (2): ACPJW8_07015 (FtsW) [XRM62370.1]; ACPJW8_00135 [XRM61122.1]
GTnc (3): ACPJW8_02045 [XRM61485.1]; ACPJW8_11665 [XRM59913.1]; ACPJW8_05305 [XRM62062.1]
PL1 (3): ACPJW8_04885 [XRM61988.1]; ACPJW8_03480 [XRM61741.1]; ACPJW8_16640 [XRM60831.1]
PL1+CE8 (1): ACPJW8_16635 [XRM60830.1]
PL8 (1): ACPJW8_14010 [XRM60343.1]
PL11 (1): ACPJW8_01685 [XRM61420.1]
PL12 (1): ACPJW8_11520 [XRM59885.1]
PL26 (1): ACPJW8_15650 [XRM62861.1]
PL33 (1): ACPJW8_16375 [XRM60778.1]
PLnc (1): ACPJW8_07705 [XRM62495.1]
CE4+GT2 (1): ACPJW8_08405 [XRM62630.1]
CE7 (1): ACPJW8_14945 [XRM60512.1]
CE9 (1): ACPJW8_12070 [XRM59986.1]
CE12 (1): ACPJW8_15000 [XRM60522.1]
CE12+CE8 (1): ACPJW8_03475 [XRM61740.1]
CE12+PL11 (1): ACPJW8_17715 [XRM61032.1]
CE14 (2): ACPJW8_05195 (McA) [XRM62043.1]; ACPJW8_12745 [XRM62832.1]
CBM13+CBM32 (1): ACPJW8_16360 [XRM60775.1]
CBM48+GH13 (5): ACPJW8_15835 (PulA) [XRM60674.1]; ACPJW8_03720 (GlgB) [XRM61780.1]; ACPJW8_13500 (GlgX) [XRM60246.1]; ACPJW8_03690 (GlgX) [XRM61774.1]; ACPJW8_13490 (TreZ) [XRM60244.1]
CBM50 (5): ACPJW8_10650 [XRM59718.1]; ACPJW8_06370 [XRM62254.1]; ACPJW8_08000 [XRM62552.1]; ACPJW8_09775 [XRM59567.1]; ACPJW8_12605 [XRM60083.1]
CBM50+CBM50+GH23 (1): ACPJW8_06945 [XRM62358.1]
CBM96+CBM96+CBM96 (1): ACPJW8_08200 [XRM62590.1]